# Bacterial chemotaxis - Sphingopyxis macrogoltabida 203
KEGG pathway smaz02030
Organism: Sphingopyxis macrogoltabida 203 (Prokaryotes > Bacteria > Alphaproteobacteria > Sphingopyxis)
Derived from the reference map by orthology, which does not show that the pathway is active here.
Class: Cellular Processes > Cell motility

Chemotaxis is the process by which cells sense chemical gradients in their environment and then move towards more favorable conditions. In chemotaxis, events at the receptors control autophosphorylation of the CheA histidine kinase, and the phosphohistidine is the substrate for the response regulator CheY, which catalyzes the transfer of the phosphoryl group to a conserved aspartate. The resulting CheY-P can interact with the switch mechanism in the motor. This interaction causes a change in behavior, such as in direction or speed of rotation of flagella.

Interactions and regulation (reference wiring, genes placed by orthology):
  LH19_13060 [cheA] activates LH19_13050 [cheY] and LH19_13045 [cheB] by phosphorylation.
  LH19_13045 [cheB] activates and inhibits LH19_18205 [mcp]/LH19_01225 [mcp] by demethylation.
  LH19_18205 [mcp]/LH19_01225 [mcp] activates the complex of LH19_13055 [cheW] + LH19_13060 [cheA].
  LH19_13050 [cheY] acts indirectly on the complex of LH19_23405 [fliN] + LH19_23400 [fliM] + LH19_23370 [fliG].
  The complex of LH19_23405 [fliN] + LH19_23400 [fliM] + LH19_23370 [fliG] acts indirectly on the complex of LH19_23455 [motA] + LH19_23450 [motB].
  LH19_13040 [cheR] activates and inhibits LH19_18205 [mcp]/LH19_01225 [mcp] by methylation.
  LH19_23405 [fliN] inhibits LH19_13050 [cheY] by dephosphorylation.

Genes:
  LH19_18205: chemotaxis protein [K03406]
  LH19_01225: chemotaxis protein [K03406]
  LH19_13060: histidine kinase [K03407; EC 2.7.13.3]
  LH19_13055: chemotaxis protein CheW [K03408]
  LH19_13050: chemotaxis protein CheY [K03413]
  LH19_13045: response regulator receiver protein [K03412; EC 3.1.1.61, 3.5.1.44]
  LH19_13040: protein-glutamate O-methyltransferase [K00575; EC 2.1.1.80]
  LH19_23370: ABC transporter [K02410]
  LH19_23400: surface presentation of antigens (SPOA) protein [K02416]
  LH19_23405: flagellar motor switch protein FliN [K02417]
  LH19_23455: flagellar motor protein MotA [K02556]
  LH19_23450: flagellar motor protein MotB [K02557]
